MapMan bin: Coenzyme metabolism > iron-sulfur cluster assembly machinery > mitochondrial ISC system > transfer phase
Species: Punica granatum
Database: MapMan bin assignment (PLAZA 5.0)
Identifier: 7.11.2.2
Parent bin: Coenzyme metabolism > iron-sulfur cluster assembly machinery > mitochondrial ISC system
Child terms with annotated genes: Coenzyme metabolism > iron-sulfur cluster assembly machinery > mitochondrial ISC system > transfer phase > scaffold protein (ISC-A) (3); Coenzyme metabolism > iron-sulfur cluster assembly machinery > mitochondrial ISC system > transfer phase > scaffold protein (NFU4/5) (1); Coenzyme metabolism > iron-sulfur cluster assembly machinery > mitochondrial ISC system > transfer phase > assembly factor (INDL) (1); Coenzyme metabolism > iron-sulfur cluster assembly machinery > mitochondrial ISC system > transfer phase > assembly factor (IBA57) (1); Coenzyme metabolism > iron-sulfur cluster assembly machinery > mitochondrial ISC system > transfer phase > chaperone (HSCA) (3); Coenzyme metabolism > iron-sulfur cluster assembly machinery > mitochondrial ISC system > transfer phase > chaperone (HSCB) (1)

Coenzyme metabolism > iron-sulfur cluster assembly machinery > mitochondrial ISC system > transfer phase > scaffold protein (ISC-A) (3):
PGR142G0161, PGR031G3484, PGR044G1450

Coenzyme metabolism > iron-sulfur cluster assembly machinery > mitochondrial ISC system > transfer phase > scaffold protein (NFU4/5) (1):
PGR142G2157

Coenzyme metabolism > iron-sulfur cluster assembly machinery > mitochondrial ISC system > transfer phase > assembly factor (INDL) (1):
- PGR031G2014

Coenzyme metabolism > iron-sulfur cluster assembly machinery > mitochondrial ISC system > transfer phase > assembly factor (IBA57) (1):
- PGR031G2216

Coenzyme metabolism > iron-sulfur cluster assembly machinery > mitochondrial ISC system > transfer phase > chaperone (HSCA) (3):
PGR042G2214, PGR142G0450, PGR102G0658

Coenzyme metabolism > iron-sulfur cluster assembly machinery > mitochondrial ISC system > transfer phase > chaperone (HSCB) (1):
PGR004G2365
